Oxidative phosphorylation in Micromonospora craterilacus

Class: Energy metabolism. Proteins placed by automatic annotation (unreviewed entries).

Member: cytochrome-c oxidase (EC 7.1.1.9). Genes: ctaD (C1I95_11505, A0A2W2EAG7), ctaD (C1I95_06340, A0A2W2EH30), ctaD (C1I95_01685, A0A2W2EIC8)
  4 Fe(II)-[cytochrome c] + O2 + 8 H(+)(in) = 4 Fe(III)-[cytochrome c] + 2 H2O + 4 H(+)(out) [RHEA:11436]
